Tricarboxylic acid cycle in Cryobacterium algoritolerans

Class: Carbohydrate metabolism. Proteins placed by automatic annotation (unreviewed entries).

Sub-pathway: succinyl-CoA from 2-oxoglutarate (dehydrogenase route)
Step 1 of 1: dihydrolipoyllysine-residue succinyltransferase (EC 2.3.1.61); oxoglutarate dehydrogenase (succinyl-transferring) (EC 1.2.4.2). Genes: E3O19_02685 (A0A4R8WWC8)
  N(6)-[(R)-dihydrolipoyl]-L-lysyl-[protein] + succinyl-CoA = N(6)-[(R)-S(8)-succinyldihydrolipoyl]-L-lysyl-[protein] + CoA [RHEA:15213]
  N(6)-[(R)-lipoyl]-L-lysyl-[protein] + 2-oxoglutarate + H(+) = N(6)-[(R)-S(8)-succinyldihydrolipoyl]-L-lysyl-[protein] + CO2 [RHEA:12188]

Sub-pathway: succinate from succinyl-CoA (ligase route)
Step 1 of 1: succinate--CoA ligase (ADP-forming) (EC 6.2.1.5); succinate--CoA ligase (GDP-forming) (EC 6.2.1.4). Genes: sucC (E3O19_06530, A0A4R8WZJ9), sucD (E3O19_06535, A0A4V3IF59)
  succinate + ATP + CoA = succinyl-CoA + ADP + phosphate [RHEA:17661]
  GTP + succinate + CoA = succinyl-CoA + GDP + phosphate [RHEA:22120]

Sub-pathway: fumarate from succinate (eukaryal route)
Step 1 of 1: succinate dehydrogenase (EC 1.3.5.1). Genes: E3O19_03180 (A0A4R8WW02)
  a quinone + succinate = fumarate + a quinol [RHEA:40523]

Sub-pathway: (S)-malate from fumarate
Step 1 of 1: fumarate hydratase (EC 4.2.1.2). Genes: fumC (E3O19_10380, A0A4R8WS06)
  (S)-malate = fumarate + H2O [RHEA:12460]

Sub-pathway: oxaloacetate from (S)-malate (quinone route)
Step 1 of 1: malate dehydrogenase (quinone) (EC 1.1.5.4). Genes: mqo (E3O19_07240, A0A4R8WTN5)
  (S)-malate + a quinone = a quinol + oxaloacetate [RHEA:46012]

Sub-pathway: isocitrate from oxaloacetate
Step 1 of 2: citrate synthase (unknown stereospecificity) (EC 2.3.3.16); citrate (Si)-synthase (EC 2.3.3.1). Genes: E3O19_10115 (A0A4R8WR07), E3O19_02790 (A0A4R8WXG9)
  oxaloacetate + acetyl-CoA + H2O = citrate + CoA + H(+) [RHEA:16845]
Step 2 of 2: aconitate hydratase (EC 4.2.1.3). Genes: E3O19_09505 (A0A4R8WUF2)
  citrate = D-threo-isocitrate [RHEA:10336]
